IMP biosynthesis via de novo pathway in Aurantimonas endophytica

Class: Purine metabolism. Proteins placed by automatic annotation (unreviewed entries).

Sub-pathway: IMP from 5-formamido-1-(5-phospho-D-ribosyl)imidazole-4-carboxamide
Step 1 of 1: IMP cyclohydrolase (EC 3.5.4.10); phosphoribosylaminoimidazolecarboxamide formyltransferase (EC 2.1.2.3). Genes: purH (GGR03_004168, A0A7W6HGZ2)
  IMP + H2O = 5-formamido-1-(5-phospho-D-ribosyl)imidazole-4-carboxamide [RHEA:18445]
  (6R)-10-formyltetrahydrofolate + 5-amino-1-(5-phospho-beta-D-ribosyl)imidazole-4-carboxamide = 5-formamido-1-(5-phospho-D-ribosyl)imidazole-4-carboxamide + (6S)-5,6,7,8-tetrahydrofolate [RHEA:22192]

Sub-pathway: N(1)-(5-phospho-D-ribosyl)glycinamide from 5-phospho-alpha-D-ribose 1-diphosphate
Step 1 of 2: amidophosphoribosyltransferase (EC 2.4.2.14). Genes: purF (GGR03_000055, A0A7W6MMN7)
  5-phospho-beta-D-ribosylamine + L-glutamate + diphosphate = 5-phospho-alpha-D-ribose 1-diphosphate + L-glutamine + H2O [RHEA:14905]
Step 2 of 2: phosphoribosylamine--glycine ligase (EC 6.3.4.13). Genes: purD (GGR03_002033, A0A7W6MPH3)
  5-phospho-beta-D-ribosylamine + glycine + ATP = N(1)-(5-phospho-beta-D-ribosyl)glycinamide + ADP + phosphate + H(+) [RHEA:17453]

Sub-pathway: N(2)-formyl-N(1)-(5-phospho-D-ribosyl)glycinamide from N(1)-(5-phospho-D-ribosyl)glycinamide (10-formyl THF route)
Step 1 of 1: phosphoribosylglycinamide formyltransferase 1 (EC 2.1.2.2). Genes: purN (GGR03_000099, A0A7W6MMP3)
  N(1)-(5-phospho-beta-D-ribosyl)glycinamide + (6R)-10-formyltetrahydrofolate = N(2)-formyl-N(1)-(5-phospho-beta-D-ribosyl)glycinamide + (6S)-5,6,7,8-tetrahydrofolate + H(+) [RHEA:15053]

Sub-pathway: 5-amino-1-(5-phospho-D-ribosyl)imidazole from N(2)-formyl-N(1)-(5-phospho-D-ribosyl)glycinamide
Step 1 of 2: phosphoribosylformylglycinamidine synthase (EC 6.3.5.3). Genes: purS (GGR03_000838, A0A7W6HAW3), purL (GGR03_000844, A0A7W6HAZ1)
  N(2)-formyl-N(1)-(5-phospho-beta-D-ribosyl)glycinamide + L-glutamine + ATP + H2O = 2-formamido-N(1)-(5-O-phospho-beta-D-ribosyl)acetamidine + L-glutamate + ADP + phosphate + H(+) [RHEA:17129]
Step 1 of 2: phosphoribosylformylglycinamidine synthase (EC 6.3.5.3); glutaminase (EC 3.5.1.2). Genes: purQ (GGR03_000840, A0A7W6HAX3)
  N(2)-formyl-N(1)-(5-phospho-beta-D-ribosyl)glycinamide + L-glutamine + ATP + H2O = 2-formamido-N(1)-(5-O-phospho-beta-D-ribosyl)acetamidine + L-glutamate + ADP + phosphate + H(+) [RHEA:17129]
  L-glutamine + H2O = L-glutamate + NH4(+) [RHEA:15889]
Step 2 of 2: phosphoribosylformylglycinamidine cyclo-ligase (EC 6.3.3.1). Genes: purM (GGR03_000100, A0A7W6MMQ2)
  2-formamido-N(1)-(5-O-phospho-beta-D-ribosyl)acetamidine + ATP = 5-amino-1-(5-phospho-beta-D-ribosyl)imidazole + ADP + phosphate + H(+) [RHEA:23032]

Sub-pathway: 5-amino-1-(5-phospho-D-ribosyl)imidazole-4-carboxylate from 5-amino-1-(5-phospho-D-ribosyl)imidazole (N5-CAIR route)
Step 1 of 2: 5-(carboxyamino)imidazole ribonucleotide synthase (EC 6.3.4.18). Genes: purK (GGR03_003045, A0A7W6HFB8)
  5-amino-1-(5-phospho-beta-D-ribosyl)imidazole + hydrogencarbonate + ATP = 5-carboxyamino-1-(5-phospho-D-ribosyl)imidazole + ADP + phosphate + 2 H(+) [RHEA:19317]
Step 2 of 2: 5-(carboxyamino)imidazole ribonucleotide mutase (EC 5.4.99.18). Genes: purE (GGR03_003046, A0A7W6HFG9)
  5-carboxyamino-1-(5-phospho-D-ribosyl)imidazole + H(+) = 5-amino-1-(5-phospho-D-ribosyl)imidazole-4-carboxylate [RHEA:13193]

Sub-pathway: 5-amino-1-(5-phospho-D-ribosyl)imidazole-4-carboxamide from 5-amino-1-(5-phospho-D-ribosyl)imidazole-4-carboxylate
Step 1 of 2: phosphoribosylaminoimidazolesuccinocarboxamide synthase (EC 6.3.2.6). Genes: purC (GGR03_000837, A0A7W6MNE0)
  5-amino-1-(5-phospho-D-ribosyl)imidazole-4-carboxylate + L-aspartate + ATP = (2S)-2-[5-amino-1-(5-phospho-beta-D-ribosyl)imidazole-4-carboxamido]succinate + ADP + phosphate + 2 H(+) [RHEA:22628]
Step 2 of 2: adenylosuccinate lyase (EC 4.3.2.2). Genes: GGR03_000832 (A0A7W6MNB6)
  N(6)-(1,2-dicarboxyethyl)-AMP = fumarate + AMP [RHEA:16853]
  (2S)-2-[5-amino-1-(5-phospho-beta-D-ribosyl)imidazole-4-carboxamido]succinate = 5-amino-1-(5-phospho-beta-D-ribosyl)imidazole-4-carboxamide + fumarate [RHEA:23920]

Sub-pathway: formate from 10-formyl-5,6,7,8-tetrahydrofolate
Step 1 of 1: formyltetrahydrofolate deformylase (EC 3.5.1.10). Genes: purU (GGR03_003610, A0A7W6MQY5)
  (6R)-10-formyltetrahydrofolate + H2O = (6S)-5,6,7,8-tetrahydrofolate + formate + H(+) [RHEA:19833]
